Organism: Pikeienuella piscinae RR4-56, genome GCF_011044155.1 (Alphaproteobacteria); 6 of 6 orthologous groups of one pathway present.

- GdhA, Glutamate dehydrogenase (COG0334; EC 1.4.1.2;EC 1.4.1.4): G5B40_RS03525 (WP_246209821.1, 444 aa), G5B40_RS08065 (WP_165103404.1, 471 aa)
  L-glutamate + NAD(+) + H2O = 2-oxoglutarate + NH4(+) + NADH + H(+); L-glutamate + NADP(+) + H2O = 2-oxoglutarate + NH4(+) + NADPH + H(+)
- GlnA, Glutamine synthetase (COG0174; EC 6.3.1.2): G5B40_RS05100 (WP_165095876.1, 469 aa), G5B40_RS11375 (WP_165098640.1, 436 aa), G5B40_RS12805 (WP_165099263.1, 456 aa), G5B40_RS19205 (WP_165102207.1, 492 aa), G5B40_RS20190 (WP_165102715.1, 464 aa)
  L-glutamate + NH4(+) + ATP = L-glutamine + ADP + phosphate + H(+)
- GltB1, Glutamate synthase domain 1 (COG0067; EC 1.4.1.13): G5B40_RS08775 (WP_165097606.1, 1510 aa)
  2 L-glutamate + NADP(+) = L-glutamine + 2-oxoglutarate + NADPH + H(+)
- GltB2, Glutamate synthase domain 2 (COG0069; EC 1.4.1.13): G5B40_RS08775 (WP_165097606.1, 1510 aa), G5B40_RS09795 (WP_165097999.1, 558 aa), G5B40_RS19220 (WP_165102212.1, 454 aa)
  2 L-glutamate + NADP(+) = L-glutamine + 2-oxoglutarate + NADPH + H(+)
- GltB3, Glutamate synthase domain 3 (COG0070; EC 1.4.1.13): G5B40_RS08775 (WP_165097606.1, 1510 aa), G5B40_RS19215 (WP_165102210.1, 289 aa)
  2 L-glutamate + NADP(+) = L-glutamine + 2-oxoglutarate + NADPH + H(+)
- GltD, NADPH-dependent glutamate synthase small chain (COG0493; EC 1.4.1.13): G5B40_RS08760 (WP_165097598.1, 477 aa), G5B40_RS11180 (WP_165098554.1, 678 aa), G5B40_RS19420 (WP_165102321.1, 441 aa)
  2 L-glutamate + NADP(+) = L-glutamine + 2-oxoglutarate + NADPH + H(+)

Pathway or system: Glutamine biosynthesis.
